AGORA2 Blautia obeum ATCC 29174: Cholesterol metabolism
Organism: Blautia obeum ATCC 29174
4 reactions and 3 genes.

reaction | equation | compartment | EC | gene rule | PMID
Dimethylallyltranstransferase | Dimethylallyl diphosphate + Isopentenyl diphosphate => Geranyl diphosphate + Diphosphate | cytosol | 2.5.1.1 | unknown gene and g.1354.peg.1579 and g.1354.peg.1579 and g.1354.peg.1579 | -
Geranyltranstransferase | Geranyl diphosphate + Isopentenyl diphosphate => Farnesyl diphosphate + Diphosphate | cytosol | 2.5.1.10 | (unknown gene and g.1354.peg.1579 and g.1354.peg.1579 and g.1354.peg.1579) or g.1354.peg.1579 | -
Farnesyltranstransferase | Farnesyl diphosphate + Isopentenyl diphosphate => 2-trans,6-trans,10-trans-geranylgeranyl diphosphate(3-) + Diphosphate | cytosol | 2.5.1.29 | g.1354.peg.1579 or g.1354.peg.2367 | -
Farnesyltranstransferase (Trans, Trans, Cis-Geranylgeranyl Diphosphate-Generating) | Farnesyl diphosphate + Isopentenyl diphosphate => Diphosphate + trans,trans,cis-Geranylgeranyl diphosphate | cytosol | 2.5.1.- | g.1354.peg.2490 | -

Genes: g.1354.peg.1579, g.1354.peg.2367, g.1354.peg.2490